Tricarboxylic acid cycle in Mycobacterium lehmannii

Class: Carbohydrate metabolism. Proteins placed by automatic annotation (unreviewed entries).

Sub-pathway: succinyl-CoA from 2-oxoglutarate (dehydrogenase route)
Step 1 of 1: dihydrolipoyllysine-residue succinyltransferase (EC 2.3.1.61); oxoglutarate dehydrogenase (succinyl-transferring) (EC 1.2.4.2); 2-hydroxy-3-oxoadipate synthase (EC 2.2.1.5); 2-oxoglutarate decarboxylase (EC 4.1.1.71). Genes: kgd (AU192_04885, A0A101A6X2)
  N(6)-[(R)-dihydrolipoyl]-L-lysyl-[protein] + succinyl-CoA = N(6)-[(R)-S(8)-succinyldihydrolipoyl]-L-lysyl-[protein] + CoA [RHEA:15213]
  N(6)-[(R)-lipoyl]-L-lysyl-[protein] + 2-oxoglutarate + H(+) = N(6)-[(R)-S(8)-succinyldihydrolipoyl]-L-lysyl-[protein] + CO2 [RHEA:12188]
  glyoxylate + 2-oxoglutarate + H(+) = 2-hydroxy-3-oxoadipate + CO2 [RHEA:14341]
  2-oxoglutarate + H(+) = succinate semialdehyde + CO2 [RHEA:10524]

Sub-pathway: succinate from succinyl-CoA (ligase route)
Step 1 of 1: succinate--CoA ligase (ADP-forming) (EC 6.2.1.5); succinate--CoA ligase (GDP-forming) (EC 6.2.1.4). Genes: sucD (AU192_17535, A0A101A0R4), sucC (AU192_17530, A0A101A118)
  succinate + ATP + CoA = succinyl-CoA + ADP + phosphate [RHEA:17661]
  GTP + succinate + CoA = succinyl-CoA + GDP + phosphate [RHEA:22120]

Sub-pathway: fumarate from succinate (eukaryal route)
Step 1 of 1: succinate dehydrogenase (EC 1.3.5.1). Genes: AU192_13470 (A0A101ACW0)
  a quinone + succinate = fumarate + a quinol [RHEA:40523]

Sub-pathway: (S)-malate from fumarate
Step 1 of 1: fumarate hydratase (EC 4.2.1.2). Genes: aspA (AU192_04735, A0A101AAI2)
  (S)-malate = fumarate + H2O [RHEA:12460]

Sub-pathway: oxaloacetate from (S)-malate (quinone route)
Step 1 of 1: malate dehydrogenase (quinone) (EC 1.1.5.4). Genes: mqo (AU192_24400, A0A101ABM6)
  (S)-malate + a quinone = a quinol + oxaloacetate [RHEA:46012]

Sub-pathway: isocitrate from oxaloacetate
Step 1 of 2: citrate synthase (unknown stereospecificity) (EC 2.3.3.16); citrate (Si)-synthase (EC 2.3.3.1). Genes: gltA (AU192_13255, A0A101A432)
  oxaloacetate + acetyl-CoA + H2O = citrate + CoA + H(+) [RHEA:16845]
Step 2 of 2: aconitate hydratase (EC 4.2.1.3); 2-methylisocitrate dehydratase (EC 4.2.1.99). Genes: acnA (AU192_03485, A0A101A9C3)
  citrate = D-threo-isocitrate [RHEA:10336]
  (2S,3R)-3-hydroxybutane-1,2,3-tricarboxylate = 2-methyl-cis-aconitate + H2O [RHEA:17941]

Not placed at a step:
Other members. Genes: AU192_13240 (A0A101A3V6)
